Thiamine diphosphate biosynthesis in Faecalibacterium langellae

Class: Cofactor biosynthesis. Proteins placed by automatic annotation (unreviewed entries).

Sub-pathway: 4-methyl-5-(2-phosphoethyl)-thiazole from 5-(2-hydroxyethyl)-4-methylthiazole
Step 1 of 1: hydroxyethylthiazole kinase (EC 2.7.1.50). Genes: thiM (CGS46_00530, A0A2A6ZER5)
  5-(2-hydroxyethyl)-4-methylthiazole + ATP = 4-methyl-5-(2-phosphooxyethyl)-thiazole + ADP + H(+) [RHEA:24212]

Sub-pathway: thiamine phosphate from 4-amino-2-methyl-5-diphosphomethylpyrimidine and 4-methyl-5-(2-phosphoethyl)-thiazole
Step 1 of 1: thiamine phosphate synthase (EC 2.5.1.3). Genes: thiE (CGS46_00535, A0A2A6ZEP0)
  4-methyl-5-(2-phosphooxyethyl)-thiazole + 4-amino-2-methyl-5-(diphosphooxymethyl)pyrimidine + H(+) = thiamine phosphate + diphosphate [RHEA:22328]
  2-[(2R,5Z)-2-carboxy-4-methylthiazol-5(2H)-ylidene]ethyl phosphate + 4-amino-2-methyl-5-(diphosphooxymethyl)pyrimidine + 2 H(+) = thiamine phosphate + CO2 + diphosphate [RHEA:47844]
  2-(2-carboxy-4-methylthiazol-5-yl)ethyl phosphate + 4-amino-2-methyl-5-(diphosphooxymethyl)pyrimidine + 2 H(+) = thiamine phosphate + CO2 + diphosphate [RHEA:47848]

Not placed at a step:
Member: tRNA uracil 4-sulfurtransferase (EC 2.8.1.4). Genes: thiI (CGS46_02030, A0A2A6ZEA6)
  [ThiI sulfur-carrier protein]-S-sulfanyl-L-cysteine + a uridine in tRNA + 2 reduced [2Fe-2S]-[ferredoxin] + ATP + H(+) = [ThiI sulfur-carrier protein]-L-cysteine + a 4-thiouridine in tRNA + 2 oxidized [2Fe-2S]-[ferredoxin] + AMP + diphosphate [RHEA:24176]
  [ThiS sulfur-carrier protein]-C-terminal Gly-Gly-AMP + S-sulfanyl-L-cysteinyl-[cysteine desulfurase] + AH2 = [ThiS sulfur-carrier protein]-C-terminal-Gly-aminoethanethioate + L-cysteinyl-[cysteine desulfurase] + A + AMP + 2 H(+) [RHEA:43340]
Member: phosphomethylpyrimidine synthase (EC 4.1.99.17). Genes: thiC (CGS46_00540, A0A2A6ZER6)
  5-amino-1-(5-phospho-beta-D-ribosyl)imidazole + S-adenosyl-L-methionine = 4-amino-2-methyl-5-(phosphooxymethyl)pyrimidine + CO + 5'-deoxyadenosine + formate + L-methionine + 3 H(+) [RHEA:24840]
Member: aminopyrimidine aminohydrolase (EC 3.5.99.2). Genes: CGS46_11735 (A0A2A6Z756)
  4-amino-5-aminomethyl-2-methylpyrimidine + H2O = 4-amino-5-hydroxymethyl-2-methylpyrimidine + NH4(+) [RHEA:31799]
  thiamine + H2O = 5-(2-hydroxyethyl)-4-methylthiazole + 4-amino-5-hydroxymethyl-2-methylpyrimidine + H(+) [RHEA:17509]
